Alanine and aspartate metabolism in Campylobacter troglodytis MIT 05 9149A
Subsystem of AGORA2 Campylobacter troglodytis MIT 05 9149A, a genome-scale metabolic model of Campylobacter troglodytis MIT 05 9149A, version 2.01. It holds 8 reactions and 10 genes.

- L-alanine + H2O + NAD+ ⇌ H+ + NADH + Ammonium + Pyruvate in the cytosol. Alanine dehydrogenase (EC 1.4.1.1), encoded by Campylobacter_troglodytis_MIT_05_9149A__.RAST.CDS.543. MetaNetX MNXR81648.
- L-alanine ⇌ D-alanine in the cytosol. Alanine Racemase (EC 5.1.1.1), encoded by Campylobacter_troglodytis_MIT_05_9149A__.RAST.CDS.2460. Rhea 20252; KEGG R00401; MetaNetX MNXR95693.
- 2 D-alanine + ATP → ADP + D-Alanyl-D-alanine + H+ + phosphate in the cytosol. D-alanine--D-alanine ligase (EC 6.3.2.4), no gene assigned. MetaNetX MNXR614.
- L-asparagine + H2O → L-aspartate + Ammonium in the cytosol. L-Asparagine Amidohydrolase / Cyanoamino Acid Metabolism / Nitrogen Metabolism Ec:3.5.1.1 Ec:3.5.1.38, encoded by Campylobacter_troglodytis_MIT_05_9149A__.RAST.CDS.473. MetaNetX MNXR81754.
- L-aspartate + ATP + L-citrulline → AMP + N(omega)-(L-Arginino)succinate + H+ + Diphosphate in the cytosol. Argininosuccinate Synthase (EC 6.3.4.5), encoded by Campylobacter_troglodytis_MIT_05_9149A__.RAST.CDS.1587. Rhea 10935; KEGG R01954; MetaNetX MNXR95949.
- N(omega)-(L-Arginino)succinate ⇌ L-arginine + Fumarate in the cytosol. Argininosuccinate Lyase (EC 4.3.2.1), encoded by Campylobacter_troglodytis_MIT_05_9149A__.RAST.CDS.2297. Rhea 24023; KEGG R01086; MetaNetX MNXR95948.
- L-aspartate → Fumarate + Ammonium in the cytosol. L-aspartase (EC 4.3.1.1), encoded by Campylobacter_troglodytis_MIT_05_9149A__.RAST.CDS.3077. Rhea 16604; KEGG R00490; MetaNetX MNXR96099.
- 2-Oxoglutarate + L-aspartate ⇌ L-glutamate + Oxaloacetate in the cytosol. Aspartate Transaminase (EC 2.6.1.1), encoded by Campylobacter_troglodytis_MIT_05_9149A__.RAST.CDS.2559 or Campylobacter_troglodytis_MIT_05_9149A__.RAST.CDS.245 or Campylobacter_troglodytis_MIT_05_9149A__.RAST.CDS.3636 or Campylobacter_troglodytis_MIT_05_9149A__.RAST.CDS.1208. Rhea 21827; KEGG R00355; MetaNetX MNXR96079.

Genes: Campylobacter_troglodytis_MIT_05_9149A__.RAST.CDS.543, Campylobacter_troglodytis_MIT_05_9149A__.RAST.CDS.2460, Campylobacter_troglodytis_MIT_05_9149A__.RAST.CDS.2297, Campylobacter_troglodytis_MIT_05_9149A__.RAST.CDS.1587, Campylobacter_troglodytis_MIT_05_9149A__.RAST.CDS.3077, Campylobacter_troglodytis_MIT_05_9149A__.RAST.CDS.2559, Campylobacter_troglodytis_MIT_05_9149A__.RAST.CDS.245, Campylobacter_troglodytis_MIT_05_9149A__.RAST.CDS.3636, Campylobacter_troglodytis_MIT_05_9149A__.RAST.CDS.1208, Campylobacter_troglodytis_MIT_05_9149A__.RAST.CDS.473